Mucin type O-glycan biosynthesis - Carassius gibelio (silver crucian carp)
KEGG pathway cgib00512
Organism: Carassius gibelio (silver crucian carp) (Eukaryotes > Animals > Fishes > Cypriniformes)
Projected from a reference pathway through KEGG orthologs, so not all of it need apply to this organism.
Class: Metabolism > Glycan biosynthesis and metabolism

O-glycans are a class of glycans that modify serine or threonine residues of proteins. Biosynthesis of O-glycans starts from the transfer of N-acetylgalactosamine (GalNAc) to serine or threonine. The first GalNAc may be extended with sugars including galactose, N-acetylglucosamine, fucose, or sialic acid, but not mannose, glucose, or xylose. Depending on the sugars added, there are four common O-glycan core structures, cores 1 through 4, and an additional four, cores 5 though 8. Mucins are highly O-glycosylated glycoproteins ubiquitous in mucous secretions on cell surfaces and in body fluids. Mucin O-glycans can be branched, and many sugars or groups of sugars are antigenic. Important modifications of mucin O-glycans include O-acetylation of sialic acid and O-sulfation of galactose and N-acetylglucosamine.

O-glycan biosynthesis, mucin type core (module M00056, partly present):
1. [Protein]-L-serine + UDP-N-acetyl-D-galactosamine => Tn antigen. UDP-N-acetyl-D-galactosamine + [Protein]-L-serine <=> UDP + Tn antigen (R05907, EC 2.4.1.41). Catalysed by polypeptide N-acetylgalactosaminyltransferase: galnt18b (127962478), 127971162, galnt4 (127979497), 127979549, galnt17 (127972122), galnt3 (127964499), 127964627, galnt13 (127964632), 127945042, 127946129, 127956782, 127974733, 127946646, 127946941, 127935348, 127948540, 127958838, 127935779, 127938033, galntl6 (127949129), 127976759, 127941424, galnt2 (127970105), 127977914, galnt9 (128013465), galnt18a (128013873), 128014133, 128031453, galnt14 (127984429), 127985849, 128016452, 128016461, 128016507, 128026236, 128011260, 128019336, 128011809, 128029335, galnt11 (128013311), 128020197, 128030653.
2. Tn antigen => Thomsen-Friedenreich antigen. UDP-D-galactose + Tn antigen <=> UDP + Thomsen-Friedenreich antigen (R05908, EC 2.4.1.122). Catalysed by glycoprotein-N-acetylgalactosamine 3-beta-galactosyltransferase: c1galt1a (127979514), c1galt1lb (127959671), 128015729, c1galt1la (128011169); C1GALT1-specific chaperone 1: 127971964, 128027204.
3. Thomsen-Friedenreich antigen => (Gal)1 (GalNAc)1 (GlcNAc)1 (Ser/Thr)1. UDP-N-acetyl-D-glucosamine + Thomsen-Friedenreich antigen <=> UDP + G00025 (R05912, EC 2.4.1.102). Catalysed by N-acetylglucosaminyltransferase 3, mucin type: 127946900, 127947354, 127947355, 127947431, 128013984, 128013986; beta-1,6-N-acetylglucosaminyltransferase 4: gcnt4a (127957018), 127998821.
4. From the product of step 1: Tn antigen => (GalNAc)1 (GlcNAc)1 (Ser/Thr)1. Reaction R05909. No gene is listed for this step.
5. (GalNAc)1 (GlcNAc)1 (Ser/Thr)1 => (GalNAc)1 (GlcNAc)2 (Ser/Thr)1. UDP-N-acetyl-D-glucosamine + G00028 <=> UDP + G00029 (R05915, EC 2.4.1.148). Catalysed by N-acetylglucosaminyltransferase 3, mucin type: 127946900, 127947354, 127947355, 127947431, 128013984, 128013986.
6. From the product of step 1: Tn antigen => (GalNAc)1 (GlcNAc)1 (Ser/Thr)1. Reaction R05910. No gene is listed for this step.

Further reactions:
- Tn antigen => Sialyl-Tn antigen. CMP-N-acetylneuraminate + Tn antigen <=> CMP + Sialyl-Tn antigen (R05911, EC 2.4.3.3). Catalysed by alpha-N-acetylgalactosaminide alpha-2,6-sialyltransferase (sialyltransferase 7A): 127969154, 128025201, st6galnac1.2 (128025211).
- Thomsen-Friedenreich antigen => Sialyl T antigen. CMP-N-acetylneuraminate + Thomsen-Friedenreich antigen <=> CMP + Sialyl T antigen (R05913, EC 2.4.3.4). Catalysed by beta-galactoside alpha-2,3-sialyltransferase (sialyltransferase 4A): 127957433; beta-galactoside alpha-2,3-sialyltransferase (sialyltransferase 4B): 127934635, 127977328.
- Sialyl T antigen => (Gal)1 (GalNAc)1 (Neu5Ac)2 (Ser/Thr)1. CMP-N-acetylneuraminate + Sialyl T antigen <=> CMP + G00027 (R05914, EC 2.4.3.3, 2.4.3.7). Catalysed by N-acetylgalactosaminide alpha-2,6-sialyltransferase (sialyltransferase 7C): st6galnac3 (128026146); N-acetylgalactosaminide alpha-2,6-sialyltransferase (sialyltransferase 7D): st6galnac4 (127941637); alpha-N-acetylgalactosaminide alpha-2,6-sialyltransferase (sialyltransferase 7A): 127969154, 128025201, st6galnac1.2; alpha-N-acetylgalactosaminide alpha-2,6-sialyltransferase (sialyltransferase 7B): st6galnac2 (127953149), st6galnac (127968926).
- Thomsen-Friedenreich antigen => (Gal)1 (GalNAc)1 (Neu5Ac)1 (Ser/Thr)1. CMP-N-acetylneuraminate + Thomsen-Friedenreich antigen <=> CMP + G10794 (R12704, EC 2.4.3.3). Catalysed by alpha-N-acetylgalactosaminide alpha-2,6-sialyltransferase (sialyltransferase 7A): 127969154, 128025201, st6galnac1.2; alpha-N-acetylgalactosaminide alpha-2,6-sialyltransferase (sialyltransferase 7B): st6galnac2, st6galnac.
- Thomsen-Friedenreich antigen => (Gal)1 (GalNAc)1 (GlcNAc)1 (Ser/Thr)1. UDP-N-acetyl-D-glucosamine + Thomsen-Friedenreich antigen <=> UDP + G13153 (R12705). Catalysed by beta-1,3-N-acetylglucosaminyltransferase 3: 127963990, 128018881.
- (GalNAc)1 (GlcNAc)1 (Ser/Thr)1 => (Gal)1 (GalNAc)1 (GlcNAc)1 (Ser/Thr)1. UDP-D-galactose + G00031 <=> UDP + G00032 (R07628, EC 2.4.1.-). Catalysed by beta-1,4-galactosyltransferase 5: 127944703, 128011176.

Compounds on the reference map, across all species:
[Protein]-L-serine; Tn antigen; Thomsen-Friedenreich antigen; (Gal)1 (GalNAc)1 (GlcNAc)1 (Ser/Thr)1; Sialyl T antigen; (Gal)1 (GalNAc)1 (Neu5Ac)2 (Ser/Thr)1; (GalNAc)1 (GlcNAc)1 (Ser/Thr)1; (GalNAc)1 (GlcNAc)2 (Ser/Thr)1; (GalNAc)2 (Ser/Thr)1; (GalNAc)1 (GlcNAc)1 (Ser/Thr)1; (Gal)1 (GalNAc)1 (GlcNAc)1 (Ser/Thr)1; (GalNAc)2 (Ser/Thr)1; (Gal)1 (GalNAc)1 (Ser/Thr)1; Sialyl-Tn antigen; UDP-N-acetyl-D-galactosamine; (Gal)1 (GalNAc)1 (Neu5Ac)1 (Ser/Thr)1; (Gal)1 (GalNAc)1 (GlcNAc)1 (Ser/Thr)1

Related pathways:
- Glycosaminoglycan biosynthesis - keratan sulfate
